One subsystem of EMBL GEMs Alkalibacillus haloalkaliphilus C5, a genome-scale metabolic model of Alkalibacillus haloalkaliphilus C5: 3 reactions and 2 genes.
The model file names no subsystems; reactions are grouped by the subsystem or pathway that their identifiers have in BiGG, VMH, KEGG or MetaCyc, so a group may be only a fragment of its pathway.

- L-Alanine + H2O + NAD+ -> H+ + NADH + Ammonium + Pyruvate in the cytosol. L-alanine dehydrogenase (EC 1.4.1.1), encoded by WP_017186435.1.
- Glyceraldehyde 3-phosphate + L-Glutamine + Alpha-D-Ribose 5-phosphate -> L-Glutamate + H+ + 3 H2O + Phosphate + Pyridoxal 5'-phosphate in the cytosol. Pyridoxal-5-phosphate synthase, no gene assigned.
- N2-Acetyl-L-ornithine + L-Glutamate <-> N-Acetyl-L-glutamate + Ornithine in the cytosol. Ornithine transacetylase (EC 2.3.1.35), encoded by WP_083834310.1.

Genes: WP_017186435.1, WP_083834310.1

Subsystem: Amino Acid Metabolism